MapMan bin: Cell cycle organisation > cell cycle control > cyclin-dependent regulation > cyclin activities > cyclin (CYL1)
Species: Brassica napus
Database: MapMan bin assignment (PLAZA 5.0)
Identifier: 13.1.1.1.10
Parent bin: Cell cycle organisation > cell cycle control > cyclin-dependent regulation > cyclin activities

Genes assigned to this bin (4):
A03p62590 C07p60150 C08p39900 A09p56940
